Coenzyme F420 biosynthesis in Streptomyces griseoviridis

Class: Cofactor biosynthesis. Proteins placed by automatic annotation (unreviewed entries).

Member: phosphoenolpyruvate guanylyltransferase (EC 2.7.7.105). Genes: cofC (DDJ31_27510, A0A3S9ZAN3)
  phosphoenolpyruvate + GTP + H(+) = enolpyruvoyl-2-diphospho-5'-guanosine + diphosphate [RHEA:30519]
